Organism: Candidatus Protofrankia datiscae. Proteins placed by automatic annotation (unreviewed entries).

Sub-pathway: FAD from FMN
Step 1 of 1: FAD synthase (EC 2.7.7.2); riboflavin kinase (EC 2.7.1.26). Genes: FsymDg_3635 (F8B3B2)
  FMN + ATP + H(+) = FAD + diphosphate [RHEA:17237]
  riboflavin + ATP = FMN + ADP + H(+) [RHEA:14357]

Pathway: FAD biosynthesis (cofactor biosynthesis) in Candidatus Protofrankia datiscae.
